Biotin biosynthesis in Pseudomonas syringae pv. syringae B728a

Class: Cofactor biosynthesis. Proteins placed by automatic annotation (unreviewed entries).

Sub-pathway: 7,8-diaminononanoate from 8-amino-7-oxononanoate (SAM route)
Step 1 of 1: adenosylmethionine--8-amino-7-oxononanoate transaminase (EC 2.6.1.62). Genes: bioA (Psyr_0454, Q4ZZ98)
  (8S)-8-amino-7-oxononanoate + S-adenosyl-L-methionine = S-adenosyl-4-methylsulfanyl-2-oxobutanoate + (7R,8S)-7,8-diammoniononanoate [RHEA:16861]

Sub-pathway: biotin from 7,8-diaminononanoate
Step 1 of 2: dethiobiotin synthase (EC 6.3.3.3). Genes: bioD (Psyr_4683, Q4ZMB2)
  (7R,8S)-7,8-diammoniononanoate + CO2 + ATP = (4R,5S)-dethiobiotin + ADP + phosphate + 3 H(+) [RHEA:15805]

Not placed at a step:
Member: malonyl-[acyl-carrier protein] O-methyltransferase (EC 2.1.1.197). Genes: bioC (Psyr_4684, Q4ZMB1)
  malonyl-[ACP] + S-adenosyl-L-methionine = malonyl-[ACP] methyl ester + S-adenosyl-L-homocysteine [RHEA:17105]
